Protein biosynthesis > ribosome biogenesis > rRNA biosynthesis > rRNA processing factor (RRP1)
Utricularia gibba, MapMan bin assignment (PLAZA 5.0)

Identifier: 17.1.1.5
Parent bin: Protein biosynthesis > ribosome biogenesis > rRNA biosynthesis

Genes assigned to this bin (2):
- unitig_746.g26559
- unitig_899.g15473
